Pathway: Fatty acid biosynthesis - Elizabethkingia anophelis NUHP1
KEGG pathway eao00061
Organism: Elizabethkingia anophelis NUHP1 (Prokaryotes > Bacteria > Bacteroidota > Elizabethkingia)
The steps and any description are KEGG's general ones. This genome's genes are matched to them by orthology.
Class: Metabolism > Lipid metabolism

Fatty acid biosynthesis, elongation (module M00083, complete in this genome):
1) Acetyl-[acyl-carrier protein] + Malonyl-[acyl-carrier protein] => Acetoacetyl-[acp]. Acetyl-[acyl-carrier protein] + Malonyl-[acyl-carrier protein] <=> Acetoacetyl-[acp] + CO2 + Acyl-carrier protein (R04355, EC 2.3.1.179). Catalysed by 3-oxoacyl-[acyl-carrier-protein] synthase II: BD94_0334, BD94_1335, BD94_1727.
2) Acetoacetyl-[acp] <=> (3R)-3-Hydroxybutanoyl-[acyl-carrier protein]. (3R)-3-Hydroxybutanoyl-[acyl-carrier protein] + NADP+ <=> Acetoacetyl-[acp] + NADPH + H+ (R04533, EC 1.1.1.100). Catalysed by 3-oxoacyl-[acyl-carrier protein] reductase: BD94_0004, BD94_3282.
3) (3R)-3-Hydroxybutanoyl-[acyl-carrier protein] <=> But-2-enoyl-[acyl-carrier protein]. (3R)-3-Hydroxybutanoyl-[acyl-carrier protein] <=> But-2-enoyl-[acyl-carrier protein] + H2O (R04428, EC 4.2.1.59). Catalysed by UDP-3-O-[3-hydroxymyristoyl] N-acetylglucosamine deacetylase / 3-hydroxyacyl-[acyl-carrier-protein] dehydratase: BD94_2855.
4) But-2-enoyl-[acyl-carrier protein] <=> Butyryl-[acp]. Butyryl-[acp] + NAD+ <=> But-2-enoyl-[acyl-carrier protein] + NADH + H+ (R04429, EC 1.3.1.9). Catalysed by enoyl-[acyl-carrier protein] reductase / trans-2-enoyl-CoA reductase (NAD+): BD94_2940; enoyl-[acyl-carrier protein] reductase II: BD94_1287.
5) Butyryl-[acp] + Malonyl-[acyl-carrier protein] => 3-Oxohexanoyl-[acp]. Butyryl-[acp] + Malonyl-[acyl-carrier protein] <=> 3-Oxohexanoyl-[acp] + CO2 + Acyl-carrier protein (R04952, EC 2.3.1.179). Catalysed by 3-oxoacyl-[acyl-carrier-protein] synthase II: BD94_0334, BD94_1335, BD94_1727.
6) 3-Oxohexanoyl-[acp] <=> (3R)-3-Hydroxyhexanoyl-[acyl-carrier protein]. (3R)-3-Hydroxyhexanoyl-[acyl-carrier protein] + NADP+ <=> 3-Oxohexanoyl-[acp] + NADPH + H+ (R04953, EC 1.1.1.100). Catalysed by 3-oxoacyl-[acyl-carrier protein] reductase: BD94_0004, BD94_3282.
7) (3R)-3-Hydroxyhexanoyl-[acyl-carrier protein] <=> trans-Hex-2-enoyl-[acp]. (3R)-3-Hydroxyhexanoyl-[acyl-carrier protein] <=> trans-Hex-2-enoyl-[acp] + H2O (R04954, EC 4.2.1.59). Catalysed by UDP-3-O-[3-hydroxymyristoyl] N-acetylglucosamine deacetylase / 3-hydroxyacyl-[acyl-carrier-protein] dehydratase: BD94_2855.
8) trans-Hex-2-enoyl-[acp] <=> Hexanoyl-[acp]. Hexanoyl-[acp] + NAD+ <=> trans-Hex-2-enoyl-[acp] + NADH + H+ (R04955, EC 1.3.1.9). Catalysed by enoyl-[acyl-carrier protein] reductase / trans-2-enoyl-CoA reductase (NAD+): BD94_2940; enoyl-[acyl-carrier protein] reductase II: BD94_1287.
9) Hexanoyl-[acp] + Malonyl-[acyl-carrier protein] => 3-Oxooctanoyl-[acp]. Hexanoyl-[acp] + Malonyl-[acyl-carrier protein] <=> 3-Oxooctanoyl-[acp] + CO2 + Acyl-carrier protein (R04957, EC 2.3.1.179). Catalysed by 3-oxoacyl-[acyl-carrier-protein] synthase II: BD94_0334, BD94_1335, BD94_1727.
10) 3-Oxooctanoyl-[acp] <=> (3R)-3-Hydroxyoctanoyl-[acyl-carrier protein]. (3R)-3-Hydroxyoctanoyl-[acyl-carrier protein] + NADP+ <=> 3-Oxooctanoyl-[acp] + NADPH + H+ (R04536, EC 1.1.1.100). Catalysed by 3-oxoacyl-[acyl-carrier protein] reductase: BD94_0004, BD94_3282.
11) (3R)-3-Hydroxyoctanoyl-[acyl-carrier protein] <=> trans-Oct-2-enoyl-[acp]. (3R)-3-Hydroxyoctanoyl-[acyl-carrier protein] <=> trans-Oct-2-enoyl-[acp] + H2O (R04537, EC 4.2.1.59). Catalysed by UDP-3-O-[3-hydroxymyristoyl] N-acetylglucosamine deacetylase / 3-hydroxyacyl-[acyl-carrier-protein] dehydratase: BD94_2855.
12) trans-Oct-2-enoyl-[acp] <=> Octanoyl-[acp]. Octanoyl-[acp] + NAD+ <=> trans-Oct-2-enoyl-[acp] + NADH + H+ (R04958, EC 1.3.1.9). Catalysed by enoyl-[acyl-carrier protein] reductase / trans-2-enoyl-CoA reductase (NAD+): BD94_2940; enoyl-[acyl-carrier protein] reductase II: BD94_1287.
13) Octanoyl-[acp] + Malonyl-[acyl-carrier protein] => 3-Oxodecanoyl-[acp]. Octanoyl-[acp] + Malonyl-[acyl-carrier protein] <=> 3-Oxodecanoyl-[acp] + CO2 + Acyl-carrier protein (R04960, EC 2.3.1.179). Catalysed by 3-oxoacyl-[acyl-carrier-protein] synthase II: BD94_0334, BD94_1335, BD94_1727.
14) 3-Oxodecanoyl-[acp] <=> (3R)-3-Hydroxydecanoyl-[acyl-carrier protein]. (3R)-3-Hydroxydecanoyl-[acyl-carrier protein] + NADP+ <=> 3-Oxodecanoyl-[acp] + NADPH (R04534, EC 1.1.1.100). Catalysed by 3-oxoacyl-[acyl-carrier protein] reductase: BD94_0004, BD94_3282.
15) (3R)-3-Hydroxydecanoyl-[acyl-carrier protein] <=> trans-Dec-2-enoyl-[acp]. (3R)-3-Hydroxydecanoyl-[acyl-carrier protein] <=> trans-Dec-2-enoyl-[acp] + H2O (R04535, EC 4.2.1.59). Catalysed by UDP-3-O-[3-hydroxymyristoyl] N-acetylglucosamine deacetylase / 3-hydroxyacyl-[acyl-carrier-protein] dehydratase: BD94_2855.
16) trans-Dec-2-enoyl-[acp] <=> Decanoyl-[acp]. Decanoyl-[acp] + NAD+ <=> trans-Dec-2-enoyl-[acp] + NADH + H+ (R04961, EC 1.3.1.9). Catalysed by enoyl-[acyl-carrier protein] reductase / trans-2-enoyl-CoA reductase (NAD+): BD94_2940; enoyl-[acyl-carrier protein] reductase II: BD94_1287.
17) Decanoyl-[acp] + Malonyl-[acyl-carrier protein] => 3-Oxododecanoyl-[acp]. Decanoyl-[acp] + Malonyl-[acyl-carrier protein] <=> 3-Oxododecanoyl-[acp] + CO2 + Acyl-carrier protein (R04963, EC 2.3.1.179). Catalysed by 3-oxoacyl-[acyl-carrier-protein] synthase II: BD94_0334, BD94_1335, BD94_1727.
18) 3-Oxododecanoyl-[acp] <=> (3R)-3-Hydroxydodecanoyl-[acyl-carrier protein]. (3R)-3-Hydroxydodecanoyl-[acyl-carrier protein] + NADP+ <=> 3-Oxododecanoyl-[acp] + NADPH + H+ (R04964, EC 1.1.1.100). Catalysed by 3-oxoacyl-[acyl-carrier protein] reductase: BD94_0004, BD94_3282.
19) (3R)-3-Hydroxydodecanoyl-[acyl-carrier protein] <=> trans-Dodec-2-enoyl-[acp]. (3R)-3-Hydroxydodecanoyl-[acyl-carrier protein] <=> trans-Dodec-2-enoyl-[acp] + H2O (R04965, EC 4.2.1.59). Catalysed by UDP-3-O-[3-hydroxymyristoyl] N-acetylglucosamine deacetylase / 3-hydroxyacyl-[acyl-carrier-protein] dehydratase: BD94_2855.
20) trans-Dodec-2-enoyl-[acp] <=> Dodecanoyl-[acyl-carrier protein]. Dodecanoyl-[acyl-carrier protein] + NAD+ <=> trans-Dodec-2-enoyl-[acp] + NADH + H+ (R04724, EC 1.3.1.9). Catalysed by enoyl-[acyl-carrier protein] reductase / trans-2-enoyl-CoA reductase (NAD+): BD94_2940; enoyl-[acyl-carrier protein] reductase II: BD94_1287.
21) Dodecanoyl-[acyl-carrier protein] + Malonyl-[acyl-carrier protein] => 3-Oxotetradecanoyl-[acp]. Dodecanoyl-[acyl-carrier protein] + Malonyl-[acyl-carrier protein] <=> 3-Oxotetradecanoyl-[acp] + CO2 + Acyl-carrier protein (R04726, EC 2.3.1.179). Catalysed by 3-oxoacyl-[acyl-carrier-protein] synthase II: BD94_0334, BD94_1335, BD94_1727.
22) 3-Oxotetradecanoyl-[acp] <=> (3R)-3-Hydroxytetradecanoyl-[acyl-carrier protein]. (3R)-3-Hydroxytetradecanoyl-[acyl-carrier protein] + NADP+ <=> 3-Oxotetradecanoyl-[acp] + NADPH + H+ (R04566, EC 1.1.1.100). Catalysed by 3-oxoacyl-[acyl-carrier protein] reductase: BD94_0004, BD94_3282.
23) (3R)-3-Hydroxytetradecanoyl-[acyl-carrier protein] <=> trans-Tetradec-2-enoyl-[acp]. (3R)-3-Hydroxytetradecanoyl-[acyl-carrier protein] <=> trans-Tetradec-2-enoyl-[acp] + H2O (R04568, EC 4.2.1.59). Catalysed by UDP-3-O-[3-hydroxymyristoyl] N-acetylglucosamine deacetylase / 3-hydroxyacyl-[acyl-carrier-protein] dehydratase: BD94_2855.
24) trans-Tetradec-2-enoyl-[acp] <=> Tetradecanoyl-[acp]. Tetradecanoyl-[acp] + NAD+ <=> trans-Tetradec-2-enoyl-[acp] + NADH + H+ (R04966, EC 1.3.1.9). Catalysed by enoyl-[acyl-carrier protein] reductase / trans-2-enoyl-CoA reductase (NAD+): BD94_2940; enoyl-[acyl-carrier protein] reductase II: BD94_1287.
25) Tetradecanoyl-[acp] + Malonyl-[acyl-carrier protein] => 3-Oxohexadecanoyl-[acp]. Tetradecanoyl-[acp] + Malonyl-[acyl-carrier protein] <=> 3-Oxohexadecanoyl-[acp] + CO2 + Acyl-carrier protein (R04968, EC 2.3.1.179). Catalysed by 3-oxoacyl-[acyl-carrier-protein] synthase II: BD94_0334, BD94_1335, BD94_1727.
26) 3-Oxohexadecanoyl-[acp] <=> (3R)-3-Hydroxypalmitoyl-[acyl-carrier protein]. (3R)-3-Hydroxypalmitoyl-[acyl-carrier protein] + NADP+ <=> 3-Oxohexadecanoyl-[acp] + NADPH + H+ (R04543, EC 1.1.1.100). Catalysed by 3-oxoacyl-[acyl-carrier protein] reductase: BD94_0004, BD94_3282.
27) (3R)-3-Hydroxypalmitoyl-[acyl-carrier protein] <=> trans-Hexadec-2-enoyl-[acp]. (3R)-3-Hydroxypalmitoyl-[acyl-carrier protein] <=> trans-Hexadec-2-enoyl-[acp] + H2O (R04544, EC 4.2.1.59). Catalysed by UDP-3-O-[3-hydroxymyristoyl] N-acetylglucosamine deacetylase / 3-hydroxyacyl-[acyl-carrier-protein] dehydratase: BD94_2855.
28) trans-Hexadec-2-enoyl-[acp] <=> Hexadecanoyl-[acp]. Hexadecanoyl-[acp] + NAD+ <=> trans-Hexadec-2-enoyl-[acp] + NADH + H+ (R04969, EC 1.3.1.9). Catalysed by enoyl-[acyl-carrier protein] reductase / trans-2-enoyl-CoA reductase (NAD+): BD94_2940; enoyl-[acyl-carrier protein] reductase II: BD94_1287.

Fatty acid biosynthesis, initiation (module M00082, complete in this genome):
1) Acetyl-CoA <=> Malonyl-CoA. ATP + Acetyl-CoA + HCO3- <=> ADP + Orthophosphate + Malonyl-CoA (R00742, EC 6.4.1.2). Catalysed by acetyl-CoA carboxylase, biotin carboxylase subunit: BD94_0268; acetyl-CoA carboxylase carboxyl transferase subunit alpha: BD94_0256; acetyl-CoA carboxylase carboxyl transferase subunit beta: BD94_3961; acetyl-CoA carboxylase biotin carboxyl carrier protein: BD94_0269.
2) Malonyl-CoA => Malonyl-[acyl-carrier protein]. Malonyl-CoA + Acyl-carrier protein <=> CoA + Malonyl-[acyl-carrier protein] (R01626, EC 2.3.1.39). Catalysed by [acyl-carrier-protein] S-malonyltransferase: BD94_3769.
3) From the substrate of step 1: Acetyl-CoA => Acetyl-[acyl-carrier protein]. Reaction R01624. No gene is listed for this step.
4) Acetyl-[acyl-carrier protein] + Malonyl-[acyl-carrier protein] => Acetoacetyl-[acp]. Reaction R04355 (BD94_0334, BD94_1335, BD94_1727), as in step 1 of module M00083.
  Alternative to steps 3-4: Acetyl-CoA + Malonyl-[acyl-carrier protein] => Acetoacetyl-[acp]. Acetyl-CoA + Malonyl-[acyl-carrier protein] <=> Acetoacetyl-[acp] + CoA + CO2 (R10707, EC 2.3.1.180). Catalysed by 3-oxoacyl-[acyl-carrier-protein] synthase III: BD94_1375, BD94_1948.

Further reactions:
  Hexadecanoic acid => Palmitoyl-CoA. ATP + Hexadecanoic acid + CoA <=> AMP + Palmitoyl-CoA + Diphosphate (R01280, EC 6.2.1.3). Catalysed by long-chain-fatty-acid---CoA ligase: BD94_2442, BD94_3088.
  Acyl-[acyl-carrier protein] + Malonyl-[acyl-carrier protein] => 3-Oxoacyl-[acyl-carrier protein]. Acyl-[acyl-carrier protein] + Malonyl-[acyl-carrier protein] <=> 3-Oxoacyl-[acyl-carrier protein] + CO2 + Acyl-carrier protein (R02768, EC 2.3.1.179). Catalysed by 3-oxoacyl-[acyl-carrier-protein] synthase II: BD94_0334, BD94_1335, BD94_1727.
  3-Oxoacyl-[acyl-carrier protein] <=> (3R)-3-Hydroxyacyl-[acyl-carrier protein]. (3R)-3-Hydroxyacyl-[acyl-carrier protein] + NADP+ <=> 3-Oxoacyl-[acyl-carrier protein] + NADPH + H+ (R02767, EC 1.1.1.100). Catalysed by 3-oxoacyl-[acyl-carrier protein] reductase: BD94_0004, BD94_3282.
  (3R)-3-Hydroxyacyl-[acyl-carrier protein] <=> trans-2,3-Dehydroacyl-[acyl-carrier protein]. (3R)-3-Hydroxyacyl-[acyl-carrier protein] <=> trans-2,3-Dehydroacyl-[acyl-carrier protein] + H2O (R10208, EC 4.2.1.59). Catalysed by UDP-3-O-[3-hydroxymyristoyl] N-acetylglucosamine deacetylase / 3-hydroxyacyl-[acyl-carrier-protein] dehydratase: BD94_2855.
  trans-2,3-Dehydroacyl-[acyl-carrier protein] <=> Acyl-[acyl-carrier protein]. Acyl-[acyl-carrier protein] + NAD+ <=> trans-2,3-Dehydroacyl-[acyl-carrier protein] + NADH + H+ (R01403, EC 1.3.1.9). Catalysed by enoyl-[acyl-carrier protein] reductase / trans-2-enoyl-CoA reductase (NAD+): BD94_2940; enoyl-[acyl-carrier protein] reductase II: BD94_1287.
  Hexadecanoyl-[acp] + Malonyl-[acyl-carrier protein] => 3-Oxostearoyl-[acp]. Hexadecanoyl-[acp] + Malonyl-[acyl-carrier protein] <=> 3-Oxostearoyl-[acp] + Acyl-carrier protein + CO2 (R07762, EC 2.3.1.179). Catalysed by 3-oxoacyl-[acyl-carrier-protein] synthase II: BD94_0334, BD94_1335, BD94_1727.
  3-Oxostearoyl-[acp] <=> (3R)-3-Hydroxyoctadecanoyl-[acyl-carrier protein]. 3-Oxostearoyl-[acp] + NADPH + H+ <=> (3R)-3-Hydroxyoctadecanoyl-[acyl-carrier protein] + NADP+ (R07763, EC 1.1.1.100). Catalysed by 3-oxoacyl-[acyl-carrier protein] reductase: BD94_0004, BD94_3282.
  (2E)-Octadecenoyl-[acp] <=> Octadecanoyl-[acyl-carrier protein]. (2E)-Octadecenoyl-[acp] + NADH + H+ <=> Octadecanoyl-[acyl-carrier protein] + NAD+ (R07765, EC 1.3.1.9). Catalysed by enoyl-[acyl-carrier protein] reductase II: BD94_1287.
  Octadecanoyl-[acyl-carrier protein] => Oleoyl-[acyl-carrier protein]. Octadecanoyl-[acyl-carrier protein] + 2 Reduced ferredoxin + Oxygen + 2 H+ <=> Oleoyl-[acyl-carrier protein] + 2 Oxidized ferredoxin + 2 H2O (R03370, EC 1.14.19.2). Catalysed by acyl-[acyl-carrier protein] desaturase: BD94_2620.
  Hexadecanoyl-[acp] => Hexadecenoyl-[acyl-carrier protein]. Hexadecanoyl-[acp] + 2 Reduced ferredoxin + Oxygen + 2 H+ <=> Hexadecenoyl-[acyl-carrier protein] + 2 Oxidized ferredoxin + 2 H2O (R08161, EC 1.14.19.2). Catalysed by acyl-[acyl-carrier protein] desaturase: BD94_2620.
  Long-chain fatty acid => Long-chain acyl-CoA. ATP + Long-chain fatty acid + CoA <=> AMP + Diphosphate + Long-chain acyl-CoA (R00390, EC 6.2.1.3). Catalysed by long-chain-fatty-acid---CoA ligase: BD94_2442, BD94_3088.

Other genes on the map:
  BD94_0335: Acyl carrier protein [K02078]

Compounds on the reference map, across all species:
Acetyl-CoA; Malonyl-CoA; Palmitoyl-CoA; Acyl-[acyl-carrier protein]; Acyl-carrier protein; Hexadecanoic acid; Malonate; Long-chain fatty acid; 3-Oxoacyl-[acyl-carrier protein]; trans-2,3-Dehydroacyl-[acyl-carrier protein]; (9Z)-Octadecenoic acid; Oleoyl-[acyl-carrier protein]; Malonyl-[acyl-carrier protein]; (3R)-3-Hydroxyacyl-[acyl-carrier protein]; Octadecanoic acid; Decanoic acid; Dodecanoic acid; Long-chain acyl-CoA; Acetyl-[acyl-carrier protein]; Octadecanoyl-[acyl-carrier protein]; cis-Dec-3-enoyl-[acp]; But-2-enoyl-[acyl-carrier protein]; (3R)-3-Hydroxybutanoyl-[acyl-carrier protein]; (3R)-3-Hydroxydecanoyl-[acyl-carrier protein]; (3R)-3-Hydroxyoctanoyl-[acyl-carrier protein]; (3R)-3-Hydroxypalmitoyl-[acyl-carrier protein]; (3R)-3-Hydroxytetradecanoyl-[acyl-carrier protein]; Dodecanoyl-[acyl-carrier protein]; Acetoacetyl-[acp]; Butyryl-[acp]; 3-Oxohexanoyl-[acp]; (3R)-3-Hydroxyhexanoyl-[acyl-carrier protein]; trans-Hex-2-enoyl-[acp]; Hexanoyl-[acp]; 3-Oxooctanoyl-[acp]; trans-Oct-2-enoyl-[acp]; Octanoyl-[acp]; 3-Oxodecanoyl-[acp]; trans-Dec-2-enoyl-[acp]; Decanoyl-[acp]; 3-Oxododecanoyl-[acp]; (3R)-3-Hydroxydodecanoyl-[acyl-carrier protein]; trans-Dodec-2-enoyl-[acp]; 3-Oxotetradecanoyl-[acp]; trans-Tetradec-2-enoyl-[acp]; Tetradecanoyl-[acp]; 3-Oxohexadecanoyl-[acp]; trans-Hexadec-2-enoyl-[acp]; Hexadecanoyl-[acp]; Octanoic acid; Tetradecanoic acid; (9Z)-Hexadecenoic acid; 3-Oxostearoyl-[acp]; (3R)-3-Hydroxyoctadecanoyl-[acyl-carrier protein]; (2E)-Octadecenoyl-[acp]; Hexadecenoyl-[acyl-carrier protein]; Long-chain acyl-[acyl-carrier protein]; n-7 Unsaturated acyl-[acyl-carrier protein]

Modules complete in this genome:
  beta-Oxidation, acyl-CoA synthesis (M00086)
  Fatty acid biosynthesis, initiation (M00082)
  Fatty acid biosynthesis, elongation (M00083)

Related pathways:
  Citrate cycle (TCA cycle); Fatty acid elongation; Fatty acid degradation; beta-Alanine metabolism; Glycerolipid metabolism; Glycerophospholipid metabolism; Pyruvate metabolism; Lipoic acid metabolism
